Dimethylallyl diphosphate biosynthesis in Floccifex porci

Class: Isoprenoid biosynthesis. Proteins placed by automatic annotation (unreviewed entries).

Sub-pathway: dimethylallyl diphosphate from (2E)-4-hydroxy-3-methylbutenyl diphosphate
Step 1 of 1: 4-hydroxy-3-methylbut-2-enyl diphosphate reductase (EC 1.17.7.4). Genes: ispH (FYJ50_00565, A0A7X2T2P7)
  dimethylallyl diphosphate + 2 oxidized [2Fe-2S]-[ferredoxin] + H2O = (2E)-4-hydroxy-3-methylbut-2-enyl diphosphate + 2 reduced [2Fe-2S]-[ferredoxin] + 2 H(+) [RHEA:24825]
  isopentenyl diphosphate + 2 oxidized [2Fe-2S]-[ferredoxin] + H2O = (2E)-4-hydroxy-3-methylbut-2-enyl diphosphate + 2 reduced [2Fe-2S]-[ferredoxin] + 2 H(+) [RHEA:24488]
